16S rRNA modification in Bacillus thuringiensis serovar kurstaki HD73

Genome GCF_000338755.1 (Bacilli); 11 of 16 orthologous groups present.

- RsmA, 16S rRNA A1518 and A1519 N6-dimethyltransferase RsmA/KsgA/DIM1 (COG0030; EC 2.1.1.182): HD73_RS00240 (WP_000651548.1, 292 aa)
  adenosine(1518)/adenosine(1519) in 16S rRNA + 4 S-adenosyl-L-methionine = N(6)-dimethyladenosine(1518)/N(6)-dimethyladenosine(1519) in 16S rRNA + 4 S-adenosyl-L-homocysteine + 4 H(+)
- RsmB, 16S rRNA C967 or C1407 C5-methylase, RsmB/RsmF family (COG0144; EC 2.1.1.176): HD73_RS20645 (WP_001249668.1, 444 aa)
  cytidine(967) in 16S rRNA + S-adenosyl-L-methionine = 5-methylcytidine(967) in 16S rRNA + S-adenosyl-L-homocysteine + H(+)
- RsmC, 16S rRNA G1207 or 23S rRNA G1835 methylase RsmC/RlmG (COG2813; EC 2.1.1.172;EC 2.1.1.174): HD73_RS00565 (WP_000763262.1, 199 aa)
  guanosine(1207) in 16S rRNA + S-adenosyl-L-methionine = N(2)-methylguanosine(1207) in 16S rRNA + S-adenosyl-L-homocysteine + H(+); guanosine(1835) in 23S rRNA + S-adenosyl-L-methionine = N(2)-methylguanosine(1835) in 23S rRNA + S-adenosyl-L-homocysteine + H(+)
- RsmD, 16S rRNA G966 N2-methylase RsmD (COG0742; EC 2.1.1.171): HD73_RS20965 (WP_001266979.1, 188 aa)
  guanosine(966) in 16S rRNA + S-adenosyl-L-methionine = N(2)-methylguanosine(966) in 16S rRNA + S-adenosyl-L-homocysteine + H(+)
- RsmE, 16S rRNA U1498 N3-methylase RsmE (COG1385; EC 2.1.1.193): HD73_RS22990 (WP_001190159.1, 249 aa)
  uridine(1498) in 16S rRNA + S-adenosyl-L-methionine = N(3)-methyluridine(1498) in 16S rRNA + S-adenosyl-L-homocysteine + H(+)
- RsmG, 16S rRNA G527 N7-methylase RsmG (COG0357; EC 2.1.1.170): HD73_RS29400 (WP_001019628.1, 239 aa)
  guanosine(527) in 16S rRNA + S-adenosyl-L-methionine = N(7)-methylguanosine(527) in 16S rRNA + S-adenosyl-L-homocysteine
- RmsH, 16S rRNA C1402 N4-methylase RsmH (COG0275; EC 2.1.1.199): HD73_RS20905 (WP_000472508.1, 310 aa), HD73_RS25190 (WP_000764498.1, 190 aa)
  cytidine(1402) in 16S rRNA + S-adenosyl-L-methionine = N(4)-methylcytidine(1402) in 16S rRNA + S-adenosyl-L-homocysteine + H(+)
- RsmI, 16S rRNA C1402 (ribose-2'-O) methylase RsmI (COG0313; EC 2.1.1.198): HD73_RS00215 (WP_000267822.1, 291 aa)
  cytidine(1402) in 16S rRNA + S-adenosyl-L-methionine = 2'-O-methylcytidine(1402) in 16S rRNA + S-adenosyl-L-homocysteine + H(+)
- RimM, 16S rRNA maturation factor RimM (COG0806): HD73_RS20515 (WP_000170278.1, 171 aa)
- RsuA, 16S rRNA U516 or 23S rRNA U2605 pseudouridylate synthase RsuA (COG1187; EC 5.4.99.19): HD73_RS08825 (WP_000440556.1, 242 aa), HD73_RS13250 (WP_001222170.1, 235 aa), HD73_RS24125 (WP_000700747.1, 229 aa), HD73_RS24965 (WP_001234947.1, 242 aa)
  uridine(516) in 16S rRNA = pseudouridine(516) in 16S rRNA
- YbeY, 16S rRNA maturation RNase YbeY (COG0319): HD73_RS22940 (WP_000054679.1, 156 aa)
Not found in this genome: IMP4 (COG2136), Nop10 (COG2260), Tsr3 (COG2042), GAR1 (COG3277), RlmE (COG0293)
